Pyridoxal 5'-phosphate salvage in Streptomyces reniochalinae

Class: Cofactor metabolism. Proteins placed by automatic annotation (unreviewed entries).

Sub-pathway: pyridoxal 5'-phosphate from pyridoxine 5'-phosphate
Step 1 of 1: pyridoxal 5'-phosphate synthase (EC 1.4.3.5). Genes: pdxH (DQ392_14990, A0A367EJB3)
  pyridoxine 5'-phosphate + O2 = pyridoxal 5'-phosphate + H2O2 [RHEA:15149]
  pyridoxamine 5'-phosphate + O2 + H2O = pyridoxal 5'-phosphate + H2O2 + NH4(+) [RHEA:15817]
